# RNA biosynthesis > RNA polymerase III-dependent transcription > TFIIIe transcription factor complex > component RPC31

Organism: Pisum sativum
Source: MapMan bin assignment (PLAZA 5.0)

Genes assigned to this bin (1):
- Psat6g044520

Identifier: 15.4.5.3
Parent bin: RNA biosynthesis > RNA polymerase III-dependent transcription > TFIIIe transcription factor complex
